A KEGG organism pathway
Organism: Pseudomonas kielensis (Prokaryotes > Bacteria > other Gammaproteobacteria > Pseudomonas)
Genes are placed on KEGG's reference pathway by orthology. The organism may not use every step.

Reactions
5-Carboxy-2-pentenoyl-CoA => (3S)-3-Hydroxyadipyl-CoA. 5-Carboxy-2-pentenoyl-CoA + H2O <=> (3S)-3-Hydroxyadipyl-CoA (R06942, EC 4.2.1.17). Catalysed by enoyl-CoA hydratase: Q1W70_22900; 3-hydroxyacyl-CoA dehydrogenase / enoyl-CoA hydratase / 3-hydroxybutyryl-CoA epimerase: Q1W70_02025; 3-hydroxyacyl-CoA dehydrogenase / enoyl-CoA hydratase / 3-hydroxybutyryl-CoA epimerase / enoyl-CoA isomerase: fadB (Q1W70_19425).
(3S)-3-Hydroxyadipyl-CoA => 3-Oxoadipyl-CoA. (3S)-3-Hydroxyadipyl-CoA + NAD+ <=> 3-Oxoadipyl-CoA + NADH + H+ (R06941, EC 1.1.1.35). Catalysed by 3-hydroxyacyl-CoA dehydrogenase / enoyl-CoA hydratase / 3-hydroxybutyryl-CoA epimerase: Q1W70_02025; 3-hydroxyacyl-CoA dehydrogenase / enoyl-CoA hydratase / 3-hydroxybutyryl-CoA epimerase / enoyl-CoA isomerase: fadB.
Cyclohexyl isocyanide => N-Cyclohexylformamide. N-Cyclohexylformamide <=> Cyclohexyl isocyanide + H2O (R05771, EC 4.2.1.103). Catalysed by cyclohexyl-isocyanide hydratase: Q1W70_18805.

Name of this pathway: Caprolactam degradation - Pseudomonas kielensis
KEGG pathway pkj00930
Class: Metabolism > Xenobiotics biodegradation and metabolism
